Heme A biosynthesis in Nitrosospira lacus

Class: Porphyrin-containing compound metabolism. Proteins placed by automatic annotation (unreviewed entries).

Sub-pathway: heme A from heme O
Step 1 of 1: heme a synthase (EC 1.17.99.9). Genes: ctaA (EBAPG3_007645, A0A1W6SPD2)
  Fe(II)-heme o + 2 A + H2O = Fe(II)-heme a + 2 AH2 [RHEA:63388]
